# Protein biosynthesis > ribosome biogenesis > large ribosomal subunit (LSU) > LSU proteome > component RPL9

Organism: Fragaria vesca
Source: MapMan bin assignment (PLAZA 5.0)

Genes assigned to this bin (2):
- FvH4_7g33110
- FvH4_5g10230

Identifier: 17.1.2.1.8
Parent bin: Protein biosynthesis > ribosome biogenesis > large ribosomal subunit (LSU) > LSU proteome
